Clusters of the STRING functional association network
Organism: Lupinus angustifolius

Mixed, incl. RING finger protein Unkempt-like, and Ethylene-responsive transcription factor: TanjilG_08478, TanjilG_04964, TanjilG_26994, TanjilG_22755, TanjilG_04275
Class XI myosin, cargo binding domain, and Alfin: TanjilG_25405, TanjilG_03504, TanjilG_03502, TanjilG_01003, TanjilG_16700, TanjilG_26078, TanjilG_22735, TanjilG_22753, TanjilG_30604, TanjilG_30669, TanjilG_13489
Mixed, incl. Myosin S1 fragment, N-terminal, and Class XI myosin, cargo binding domain: TanjilG_25405, TanjilG_03504, TanjilG_01003, TanjilG_26078, TanjilG_30604
Mixed, incl. B-box zinc finger, and PLATZ transcription factor: TanjilG_07549, TanjilG_11901, TanjilG_04864, TanjilG_12561, TanjilG_29424, TanjilG_32631
DNA-binding domain in plant proteins such as APETALA2 and EREBPs, and PLATZ transcription factor: TanjilG_28418, TanjilG_31559, TanjilG_21683, TanjilG_13077, TanjilG_18252, TanjilG_11953, TanjilG_06691, TanjilG_06733, TanjilG_06553, TanjilG_21937, TanjilG_24227, TanjilG_15156, TanjilG_22302, TanjilG_24986, TanjilG_18319, TanjilG_28750, TanjilG_19901, TanjilG_09528, TanjilG_10669, TanjilG_10828, TanjilG_09750, TanjilG_12366, TanjilG_32345, TanjilG_19396, TanjilG_03031, TanjilG_27932, TanjilG_28599, TanjilG_08022, TanjilG_18490
Mixed, incl. PLATZ transcription factor, and Dof zinc finger protein: TanjilG_28418, TanjilG_31559, TanjilG_13077, TanjilG_18252, TanjilG_06733, TanjilG_21937, TanjilG_24227, TanjilG_15156, TanjilG_22302, TanjilG_24986, TanjilG_28750, TanjilG_09528, TanjilG_09750, TanjilG_12366, TanjilG_32345, TanjilG_19396, TanjilG_27932, TanjilG_28599, TanjilG_08022, TanjilG_18490
Mixed, incl. Regulation of glycolytic process, and PLATZ transcription factor: TanjilG_21937, TanjilG_24227, TanjilG_22302, TanjilG_09528, TanjilG_12366, TanjilG_32345, TanjilG_19396, TanjilG_27932, TanjilG_28599, TanjilG_18490
Mixed, incl. PLATZ transcription factor, and Nodulation: TanjilG_21937, TanjilG_24227, TanjilG_22302, TanjilG_12366, TanjilG_28599
Mixed, incl. PLATZ transcription factor, and MYB-CC type transfactor, LHEQLE motif: TanjilG_28418, TanjilG_31559, TanjilG_13077, TanjilG_18252, TanjilG_06733, TanjilG_15156, TanjilG_08022
Regulation of glycolytic process, and Ethylene-responsive transcription factor: TanjilG_11953, TanjilG_06691, TanjilG_06553, TanjilG_10669, TanjilG_10828
DNA-binding domain in plant proteins such as APETALA2 and EREBPs, and Translocase of chloroplast Toc86/159: TanjilG_26637, TanjilG_25035, TanjilG_25036, TanjilG_25037, TanjilG_25034, TanjilG_22678, TanjilG_14657, TanjilG_17977, TanjilG_15797, TanjilG_07858, TanjilG_11322, TanjilG_22933, TanjilG_18066, TanjilG_32657, TanjilG_21135, TanjilG_02178, TanjilG_27332, TanjilG_24122, TanjilG_32018, TanjilG_11873, TanjilG_22146, TanjilG_27101, TanjilG_09869, TanjilG_16713, TanjilG_24888, TanjilG_17200, TanjilG_30156, TanjilG_23428, TanjilG_04022, TanjilG_28572, TanjilG_04666, TanjilG_30703, TanjilG_04504, TanjilG_18860, TanjilG_13331, TanjilG_20408
DNA-binding domain in plant proteins such as APETALA2 and EREBPs, and Nucleologenesis: TanjilG_26637, TanjilG_25035, TanjilG_25036, TanjilG_25037, TanjilG_25034, TanjilG_22678, TanjilG_14657, TanjilG_17977, TanjilG_15797, TanjilG_07858, TanjilG_22933, TanjilG_18066, TanjilG_32657, TanjilG_21135, TanjilG_02178, TanjilG_27332, TanjilG_24122, TanjilG_32018, TanjilG_22146, TanjilG_27101, TanjilG_09869, TanjilG_30156, TanjilG_23428, TanjilG_04022, TanjilG_28572, TanjilG_04666, TanjilG_30703
Mostly uncharacterized, incl. Nucleologenesis, and Dehydration-responsive element-binding protein 1A-I: TanjilG_26637, TanjilG_25035, TanjilG_25036, TanjilG_25037, TanjilG_25034, TanjilG_22678, TanjilG_17977, TanjilG_15797, TanjilG_22933, TanjilG_32657, TanjilG_21135, TanjilG_27332, TanjilG_24122, TanjilG_32018, TanjilG_22146, TanjilG_27101, TanjilG_09869, TanjilG_30156, TanjilG_04022, TanjilG_28572, TanjilG_04666
Mostly uncharacterized, incl. Nucleologenesis, and Translocase of chloroplast Toc86/159: TanjilG_26637, TanjilG_25035, TanjilG_25037, TanjilG_25034, TanjilG_22678, TanjilG_22933, TanjilG_32657, TanjilG_24122, TanjilG_32018, TanjilG_22146, TanjilG_27101, TanjilG_04022, TanjilG_04666
Mixed, incl. Nucleologenesis, and Sel1-like repeat: TanjilG_26637, TanjilG_25037, TanjilG_22678, TanjilG_22933, TanjilG_32657, TanjilG_32018
Mixed, incl. Nucleologenesis, and Regulation of floral organ abscission: TanjilG_25036, TanjilG_17977, TanjilG_15797, TanjilG_27332, TanjilG_30156
Mixed, incl. Translocase of chloroplast Toc86/159, and Zn-cluster domain: TanjilG_11322, TanjilG_16713, TanjilG_17200, TanjilG_04504, TanjilG_13331, TanjilG_20408
Mixed, incl. Dof zinc finger protein, and Ethylene-responsive transcription factor: TanjilG_23235, TanjilG_23124, TanjilG_05589, TanjilG_23232, TanjilG_14074, TanjilG_15803, TanjilG_13644, TanjilG_00174, TanjilG_28722, TanjilG_30530, TanjilG_31145, TanjilG_18112, TanjilG_18248, TanjilG_12755, TanjilG_20909, TanjilG_24478, TanjilG_24028, TanjilG_25741, TanjilG_24064, TanjilG_06734, TanjilG_31960, TanjilG_01081, TanjilG_13571, TanjilG_05551, TanjilG_20197, TanjilG_25680, TanjilG_32177, TanjilG_26562, TanjilG_27243, TanjilG_06621, TanjilG_24469, TanjilG_06755, TanjilG_02893, TanjilG_20686, TanjilG_05569, TanjilG_25536, TanjilG_26995, TanjilG_27008, TanjilG_12387, TanjilG_17160, TanjilG_26418, TanjilG_10415, TanjilG_03917, TanjilG_30218, TanjilG_23574, TanjilG_23545, TanjilG_04023, TanjilG_07695, TanjilG_03296, TanjilG_03267, TanjilG_16005, TanjilG_15428, TanjilG_21284, TanjilG_04297, TanjilG_04431, TanjilG_18818, TanjilG_22650, TanjilG_13436, TanjilG_18427
Mixed, incl. Dof zinc finger protein, and Ethylene-responsive transcription factor: TanjilG_23124, TanjilG_05589, TanjilG_23232, TanjilG_14074, TanjilG_13644, TanjilG_00174, TanjilG_28722, TanjilG_30530, TanjilG_18112, TanjilG_18248, TanjilG_12755, TanjilG_20909, TanjilG_24478, TanjilG_25741, TanjilG_24064, TanjilG_06734, TanjilG_01081, TanjilG_13571, TanjilG_05551, TanjilG_20197, TanjilG_25680, TanjilG_26562, TanjilG_27243, TanjilG_06621, TanjilG_24469, TanjilG_06755, TanjilG_02893, TanjilG_20686, TanjilG_25536, TanjilG_26995, TanjilG_12387, TanjilG_17160, TanjilG_26418, TanjilG_10415, TanjilG_03917, TanjilG_30218, TanjilG_23574, TanjilG_23545, TanjilG_07695, TanjilG_03296, TanjilG_03267, TanjilG_16005, TanjilG_15428, TanjilG_21284, TanjilG_04297, TanjilG_04431, TanjilG_18818, TanjilG_22650, TanjilG_13436, TanjilG_18427
Mixed, incl. Dof zinc finger protein, and AP2/ERF transcription factor ERF/PTI6: TanjilG_23124, TanjilG_05589, TanjilG_23232, TanjilG_14074, TanjilG_13644, TanjilG_00174, TanjilG_28722, TanjilG_30530, TanjilG_18112, TanjilG_18248, TanjilG_12755, TanjilG_20909, TanjilG_24478, TanjilG_25741, TanjilG_24064, TanjilG_06734, TanjilG_01081, TanjilG_13571, TanjilG_05551, TanjilG_25680, TanjilG_26562, TanjilG_27243, TanjilG_06621, TanjilG_24469, TanjilG_06755, TanjilG_20686, TanjilG_25536, TanjilG_26995, TanjilG_12387, TanjilG_17160, TanjilG_10415, TanjilG_03917, TanjilG_30218, TanjilG_23545, TanjilG_07695, TanjilG_03296, TanjilG_03267, TanjilG_16005, TanjilG_15428, TanjilG_21284, TanjilG_04431, TanjilG_18818, TanjilG_18427
Mixed, incl. AP2/ERF transcription factor ERF/PTI6, and SAP30, C-terminal domain superfamily: TanjilG_23232, TanjilG_13644, TanjilG_18112, TanjilG_25741, TanjilG_24064, TanjilG_01081, TanjilG_25680, TanjilG_06621, TanjilG_24469, TanjilG_20686, TanjilG_25536, TanjilG_26995, TanjilG_12387, TanjilG_17160, TanjilG_10415, TanjilG_30218, TanjilG_03267, TanjilG_16005, TanjilG_21284, TanjilG_18818
Mixed, incl. SAP30, C-terminal domain superfamily, and Dof zinc finger protein: TanjilG_23232, TanjilG_18112, TanjilG_25741, TanjilG_01081, TanjilG_24469, TanjilG_20686, TanjilG_25536, TanjilG_26995, TanjilG_12387, TanjilG_10415, TanjilG_16005, TanjilG_21284
Mixed, incl. SAP30, C-terminal domain superfamily, and Transcription repressor KANADI: TanjilG_18112, TanjilG_25741, TanjilG_25536, TanjilG_26995, TanjilG_12387, TanjilG_16005, TanjilG_21284
SAP30, C-terminal domain superfamily, and Dof zinc finger protein: TanjilG_23232, TanjilG_01081, TanjilG_24469, TanjilG_20686, TanjilG_10415
Mixed, incl. AP2/ERF transcription factor ERF/PTI6, and Phospholipase A1 PLIP1/2/3, chloroplastic: TanjilG_13644, TanjilG_24064, TanjilG_25680, TanjilG_06621, TanjilG_17160, TanjilG_30218, TanjilG_03267, TanjilG_18818
Mixed, incl. Dof zinc finger protein, and Response to ozone: TanjilG_05589, TanjilG_14074, TanjilG_00174, TanjilG_28722, TanjilG_30530, TanjilG_18248, TanjilG_20909, TanjilG_24478, TanjilG_06734, TanjilG_13571, TanjilG_05551, TanjilG_26562, TanjilG_27243, TanjilG_06755, TanjilG_03917, TanjilG_23545, TanjilG_07695, TanjilG_15428, TanjilG_04431, TanjilG_18427
Mixed, incl. Dof zinc finger protein, and Response to anoxia: TanjilG_05589, TanjilG_14074, TanjilG_28722, TanjilG_30530, TanjilG_24478, TanjilG_06734, TanjilG_13571, TanjilG_05551, TanjilG_26562, TanjilG_27243, TanjilG_06755, TanjilG_03917, TanjilG_07695, TanjilG_15428, TanjilG_04431
Mixed, incl. Meprin and TRAF homology, and Response to ozone: TanjilG_14074, TanjilG_13571, TanjilG_27243, TanjilG_07695, TanjilG_04431
Mixed, incl. Response to anoxia, and Meprin and TRAF homology: TanjilG_30530, TanjilG_06734, TanjilG_26562, TanjilG_06755, TanjilG_03917, TanjilG_15428
AMP dimethylallyltransferase activity, and GTPase HflX: TanjilG_21785, TanjilG_31025, TanjilG_11477, TanjilG_00617, TanjilG_18326, TanjilG_28754, TanjilG_08851, TanjilG_26690, TanjilG_26393, TanjilG_13199
Response to ozone, and WRKY transcription factor, plant: TanjilG_00174, TanjilG_18248, TanjilG_20909, TanjilG_23545, TanjilG_18427
Mixed, incl. B-box zinc finger, and GDSL esterase/lipase GLIP1-5/GLL25: TanjilG_20197, TanjilG_02893, TanjilG_26418, TanjilG_23574, TanjilG_04297, TanjilG_22650, TanjilG_13436
Mixed, incl. Basic leucine zipper 8/43, and Dehydration-responsive element-binding protein 1A-I: TanjilG_23235, TanjilG_24028, TanjilG_31960, TanjilG_05569, TanjilG_04023
AMP dimethylallyltransferase activity, and Cytokinin biosynthetic process: TanjilG_18326, TanjilG_28754, TanjilG_08851, TanjilG_26690, TanjilG_26393
Mixed, incl. Copper amine oxidase, and DapA-like: RAP2-7, TanjilG_02924, TanjilG_11298, TanjilG_14185, TanjilG_17658, TanjilG_31465
Mixed, incl. HR-like lesion-inducer, and Nucleoplasmin-like domain: TanjilG_10523, TanjilG_25848, TanjilG_21081, TanjilG_16267, TanjilG_11274, TanjilG_30768, TanjilG_12084, TanjilG_05737, TanjilG_03923, TanjilG_30172, TanjilG_27796, TanjilG_26837, TanjilG_28359, TanjilG_33008, TanjilG_32823
HR-like lesion-inducer, and Nucleoplasmin-like domain: TanjilG_16267, TanjilG_30768, TanjilG_05737, TanjilG_30172, TanjilG_28359, TanjilG_32823
Mixed, incl. Cytokinin biosynthesis, and Induced systemic resistance, jasmonic acid mediated signaling pathway: TanjilG_10523, TanjilG_25848, TanjilG_21081, TanjilG_11274, TanjilG_26837
Mixed, incl. Protein targeting to chloroplast, and Cytosol to endoplasmic reticulum transport: TanjilG_09953, TanjilG_00310, TanjilG_19695, TanjilG_23734, TanjilG_29751, TanjilG_13631, TanjilG_24052, TanjilG_24001, TanjilG_23306, TanjilG_11724, TanjilG_25814, TanjilG_13953, TanjilG_07843, TanjilG_27161, TanjilG_09814, TanjilG_09216, TanjilG_12514, TanjilG_17373, TanjilG_26362, TanjilG_30001, TanjilG_23694, TanjilG_20165, TanjilG_03120, TanjilG_24815, TanjilG_04687, TanjilG_04481, TanjilG_04490, TanjilG_18806, TanjilG_17769, TanjilG_13519, TanjilG_06399, TanjilG_20407
Protein targeting to chloroplast, and Tic22-like: TanjilG_09953, TanjilG_00310, TanjilG_23734, TanjilG_29751, TanjilG_13631, TanjilG_24052, TanjilG_24001, TanjilG_25814, TanjilG_13953, TanjilG_07843, TanjilG_09814, TanjilG_12514, TanjilG_17373, TanjilG_26362, TanjilG_30001, TanjilG_20165, TanjilG_24815, TanjilG_04687, TanjilG_04481, TanjilG_04490, TanjilG_18806, TanjilG_17769, TanjilG_06399, TanjilG_20407
